UMP biosynthesis via de novo pathway in Leucobacter komagatae

Class: Pyrimidine metabolism. Proteins placed by automatic annotation (unreviewed entries).

Sub-pathway: (S)-dihydroorotate from bicarbonate
Step 1 of 3: carbamoyl-phosphate synthase (glutamine-hydrolyzing) (EC 6.3.5.5); glutaminase (EC 3.5.1.2). Genes: carA (SD72_05915, A0A0D0H7C9), carA (FB468_0647, A0A542Y3J9)
  hydrogencarbonate + L-glutamine + 2 ATP + H2O = carbamoyl phosphate + L-glutamate + 2 ADP + phosphate + 2 H(+) [RHEA:18633]
  L-glutamine + H2O = L-glutamate + NH4(+) [RHEA:15889]
Step 1 of 3: carbamoyl-phosphate synthase (glutamine-hydrolyzing) (EC 6.3.5.5); carbamoyl-phosphate synthase (ammonia) (EC 6.3.4.16). Genes: carB (SD72_05910, A0A0D0H7A0), carB (FB468_0646, A0A542Y3J1)
  hydrogencarbonate + L-glutamine + 2 ATP + H2O = carbamoyl phosphate + L-glutamate + 2 ADP + phosphate + 2 H(+) [RHEA:18633]
  hydrogencarbonate + NH4(+) + 2 ATP = carbamoyl phosphate + 2 ADP + phosphate + 2 H(+) [RHEA:18029]
Step 2 of 3: aspartate carbamoyltransferase (EC 2.1.3.2). Genes: pyrB (SD72_05930, A0A0D0IPS3), pyrB (FB468_0650, A0A542Y3J6)
  carbamoyl phosphate + L-aspartate = N-carbamoyl-L-aspartate + phosphate + H(+) [RHEA:20013]
Step 3 of 3: dihydroorotase (EC 3.5.2.3). Genes: pyrC (FB468_0649, A0A542Y3I7)
  (S)-dihydroorotate + H2O = N-carbamoyl-L-aspartate + H(+) [RHEA:24296]

Sub-pathway: orotate from (S)-dihydroorotate (quinone route)
Step 1 of 1: dihydroorotate dehydrogenase (quinone) (EC 1.3.5.2). Genes: pyrD (SD72_02170, A0A0D0I1M0), pyrD (FB468_0403, A0A542Y2X5)
  (S)-dihydroorotate + a quinone = orotate + a quinol [RHEA:30187]

Sub-pathway: UMP from orotate
Step 1 of 2: orotate phosphoribosyltransferase (EC 2.4.2.10). Genes: pyrE (SD72_09705, A0A0D0IS42), pyrE (FB468_2365, A0A542Y887)
  orotidine 5'-phosphate + diphosphate = orotate + 5-phospho-alpha-D-ribose 1-diphosphate [RHEA:10380]
Step 2 of 2: orotidine-5'-phosphate decarboxylase (EC 4.1.1.23). Genes: SD72_05905 (A0A0D0INC2), FB468_0645 (A0A542Y3K3)
  orotidine 5'-phosphate + H(+) = UMP + CO2 [RHEA:11596]
